A KEGG organism pathway
Organism: Brassica oleracea (wild cabbage) (Eukaryotes > Plants > Eudicots > Mustard family)
Projected from a reference pathway through KEGG orthologs, so not all of it need apply to this organism.

[Reaction sequence 1]
Step 1: alpha-D-Glucose => alpha-D-Glucose 6-phosphate. ATP + alpha-D-Glucose <=> ADP + alpha-D-Glucose 6-phosphate (R01786, EC 2.7.1.1). Catalysed by hexokinase: 106295487, 106296234, 106298400, 106301374, 106306829, 106319087, 106331756, 106333624, 106343519.
Step 2: alpha-D-Glucose 6-phosphate <=> D-Fructose 6-phosphate (R13199, EC 5.3.1.9). Catalysed by glucose-6-phosphate isomerase: 106306799, 106319154, 106324865.
Step 3: D-Fructose 6-phosphate => D-Fructose 1,6-bisphosphate. ATP + D-Fructose 6-phosphate <=> ADP + D-Fructose 1,6-bisphosphate (R00756, EC 2.7.1.11). Catalysed by 6-phosphofructokinase 1: 106305780, 106305912, 106306249, 106306652, 106307345, 106313158, 106316133, 106325312, 106331517, 106333215.
Step 4: D-Fructose 1,6-bisphosphate <=> Glycerone phosphate + D-Glyceraldehyde 3-phosphate (R01068, EC 4.1.2.13). Catalysed by fructose-bisphosphate aldolase, class I: 106300510, 106306452, 106307885, 106312267, 106312318, 106312678, 106316612, 106327062, 106335697, 106336741, 106340078, 106342680, 106342833.
Step 5: Glycerone phosphate <=> D-Glyceraldehyde 3-phosphate. D-Glyceraldehyde 3-phosphate <=> Glycerone phosphate (R01015, EC 5.3.1.1). Catalysed by triosephosphate isomerase (TIM): 106309146, 106311593, 106342294, 106342295, 106342575.
Step 6: D-Glyceraldehyde 3-phosphate <=> 3-Phospho-D-glyceroyl phosphate. D-Glyceraldehyde 3-phosphate + Orthophosphate + NAD+ <=> 3-Phospho-D-glyceroyl phosphate + NADH + H+ (R01061, EC 1.2.1.12). Catalysed by glyceraldehyde 3-phosphate dehydrogenase (phosphorylating): 106292581, 106295575, 106296770, 106307676, 106312081, 106324681, 106328523, 106334840, 106343207.
Step 7: 3-Phospho-D-glyceroyl phosphate <=> 3-Phospho-D-glycerate. ATP + 3-Phospho-D-glycerate <=> ADP + 3-Phospho-D-glyceroyl phosphate (R01512, EC 2.7.2.3). Catalysed by phosphoglycerate kinase: 106295617, 106300883, 106318001, 106327770, 106335787.
Step 8: 3-Phospho-D-glycerate <=> 2-Phospho-D-glycerate. 2-Phospho-D-glycerate <=> 3-Phospho-D-glycerate (R01518, EC 5.4.2.11, 5.4.2.12). Catalysed by 2,3-bisphosphoglycerate-dependent phosphoglycerate mutase: 106300189, 106302856, 106324995; 2,3-bisphosphoglycerate-independent phosphoglycerate mutase: 106295684, 106311555; 2,3-bisphosphoglycerate-dependent phosphoglycerate mutase: 106307042, 106326418, 106343777.
Step 9: 2-Phospho-D-glycerate <=> Phosphoenolpyruvate. 2-Phospho-D-glycerate <=> Phosphoenolpyruvate + H2O (R00658, EC 4.2.1.11). Catalysed by enolase 1/2/3: 106296440, 106310808, 106336268, 106336600, 106342739, 106342860.
Step 10: Phosphoenolpyruvate => Pyruvate. ATP + Pyruvate <=> ADP + Phosphoenolpyruvate (R00200, EC 2.7.1.40). Catalysed by pyruvate kinase: 106293827, 106295070, 106299375, 106300376, 106311653, 106313915, 106318267, 106318573, 106318610, 106319182, 106319996, 106321705, 106325528, 106327686, 106333756, 106334769, 106335578, 106335632, 106336202, 106336738, 106336794, 106342154.

[Reaction sequence 2]
Step 1: Oxaloacetate => Phosphoenolpyruvate. ATP + Oxaloacetate <=> ADP + Phosphoenolpyruvate + CO2 (R00341, EC 4.1.1.49). Catalysed by phosphoenolpyruvate carboxykinase (ATP): 106304257, 106308910, 106325164, 106329348.
Step 2: Phosphoenolpyruvate <=> 2-Phospho-D-glycerate. Reaction R00658 (106296440, 106310808, 106336268, 106336600, 106342739, 106342860), as in step 9 of reaction sequence 1.
Step 3: 2-Phospho-D-glycerate <=> 3-Phospho-D-glycerate. Reaction R01518 (106300189, 106302856, 106324995, 106295684, 106311555, 106307042, 106326418, 106343777), as in step 8 of reaction sequence 1.
Step 4: 3-Phospho-D-glycerate <=> 3-Phospho-D-glyceroyl phosphate. Reaction R01512 (106295617, 106300883, 106318001, 106327770, 106335787), as in step 7 of reaction sequence 1.
Step 5: 3-Phospho-D-glyceroyl phosphate <=> D-Glyceraldehyde 3-phosphate. Reaction R01061 (106292581, 106295575, 106296770, 106307676, 106312081, 106324681, 106328523, 106334840, 106343207), as in step 6 of reaction sequence 1.
Step 6: D-Glyceraldehyde 3-phosphate <=> Glycerone phosphate. Reaction R01015 (106309146, 106311593, 106342294, 106342295, 106342575), as in step 5 of reaction sequence 1.
Step 7: Glycerone phosphate + D-Glyceraldehyde 3-phosphate <=> D-Fructose 1,6-bisphosphate. Reaction R01068 (106300510, 106306452, 106307885, 106312267, 106312318, 106312678, 106316612, 106327062, 106335697, 106336741, 106340078, 106342680, 106342833), as in step 4 of reaction sequence 1.
Step 8: D-Fructose 1,6-bisphosphate => D-Fructose 6-phosphate. D-Fructose 1,6-bisphosphate + H2O <=> D-Fructose 6-phosphate + Orthophosphate (R00762, EC 3.1.3.11). Catalysed by fructose-1,6-bisphosphatase I: 106312388, 106312482, 106335427, 106341705, 106342173.

[Reaction sequence 3]
Step 1: Pyruvate + Thiamin diphosphate => 2-(alpha-Hydroxyethyl)thiamine diphosphate. Pyruvate + Thiamin diphosphate <=> 2-(alpha-Hydroxyethyl)thiamine diphosphate + CO2 (R00014, EC 1.2.4.1, 4.1.1.1). Catalysed by pyruvate dehydrogenase E1 component subunit alpha: 106294721, 106295127, 106296243, 106301209, 106309432, 106311746, 106312421, 106341916; pyruvate dehydrogenase E1 component subunit beta: 106294627, 106313357, 106322635, 106328315, 106335527, 106338034; pyruvate decarboxylase: 106313582, 106318780, 106324500, 106325144.
Step 2: 2-(alpha-Hydroxyethyl)thiamine diphosphate + Enzyme N6-(lipoyl)lysine <=> [Dihydrolipoyllysine-residue acetyltransferase] S-acetyldihydrolipoyllysine + Thiamin diphosphate (R03270, EC 1.2.4.1). Catalysed by pyruvate dehydrogenase E1 component subunit alpha: 106294721, 106295127, 106296243, 106301209, 106309432, 106311746, 106312421, 106341916; pyruvate dehydrogenase E1 component subunit beta: 106294627, 106313357, 106322635, 106328315, 106335527, 106338034.
Step 3: [Dihydrolipoyllysine-residue acetyltransferase] S-acetyldihydrolipoyllysine <=> Acetyl-CoA + Enzyme N6-(dihydrolipoyl)lysine. Acetyl-CoA + Enzyme N6-(dihydrolipoyl)lysine <=> CoA + [Dihydrolipoyllysine-residue acetyltransferase] S-acetyldihydrolipoyllysine (R02569, EC 2.3.1.12). Catalysed by pyruvate dehydrogenase E2 component (dihydrolipoyllysine-residue acetyltransferase): 106296395, 106298256, 106306264, 106317633, 106320953, 106328125, 106342864, 106343245.
* Alternative to steps 1-3: Pyruvate => Acetyl-CoA. Pyruvate + CoA + NAD+ <=> Acetyl-CoA + CO2 + NADH + H+ (R00209, EC 1.2.1.104). Catalysed by pyruvate dehydrogenase E1 component subunit alpha: 106294721, 106295127, 106296243, 106301209, 106309432, 106311746, 106312421, 106341916; pyruvate dehydrogenase E1 component subunit beta: 106294627, 106313357, 106322635, 106328315, 106335527, 106338034; dihydrolipoyl dehydrogenase: 106293072, 106295598, 106300045, 106328211; pyruvate dehydrogenase E2 component (dihydrolipoyllysine-residue acetyltransferase): 106296395, 106298256, 106306264, 106317633, 106320953, 106328125, 106342864, 106343245.
Step 4: Enzyme N6-(dihydrolipoyl)lysine <=> Enzyme N6-(lipoyl)lysine. Enzyme N6-(dihydrolipoyl)lysine + NAD+ <=> Enzyme N6-(lipoyl)lysine + NADH + H+ (R07618, EC 1.8.1.4). Catalysed by dihydrolipoyl dehydrogenase: 106293072, 106295598, 106300045, 106328211.

[Further reactions]
* alpha-D-Glucose <=> beta-D-Glucose (R01602, EC 5.1.3.3). Catalysed by aldose 1-epimerase: 106316663, 106332766, 106332802, 106334859, 106343580.
* beta-D-Glucose => beta-D-Glucose 6-phosphate. ATP + beta-D-Glucose <=> ADP + beta-D-Glucose 6-phosphate (R01600, EC 2.7.1.1). Catalysed by hexokinase: 106295487, 106296234, 106298400, 106301374, 106306829, 106319087, 106331756, 106333624, 106343519.
* alpha-D-Glucose 6-phosphate <=> beta-D-Glucose 6-phosphate (R02739, EC 5.1.3.15, 5.3.1.9). Catalysed by glucose-6-phosphate 1-epimerase: 106293010, 106296424, 106306173, 106306743, 106307609, 106307617, 106310244, 106313541, 106322926, 106324890, 106331437, 106331570, 106335175; glucose-6-phosphate isomerase: 106306799, 106319154, 106324865.
* alpha-D-Glucose 6-phosphate <=> beta-D-Fructose 6-phosphate (R02740, EC 5.3.1.9). Catalysed by glucose-6-phosphate isomerase: 106306799, 106319154, 106324865.
* D-Fructose 6-phosphate <=> D-Fructose 1,6-bisphosphate. Diphosphate + D-Fructose 6-phosphate <=> Orthophosphate + D-Fructose 1,6-bisphosphate (R00764, EC 2.7.1.90). Catalysed by diphosphate-dependent phosphofructokinase: 106296143, 106301038, 106307488, 106312889, 106320554, 106343398.
* D-Glyceraldehyde 3-phosphate => 3-Phospho-D-glycerate. D-Glyceraldehyde 3-phosphate + NADP+ + H2O <=> 3-Phospho-D-glycerate + NADPH + H+ (R01058, EC 1.2.1.9). Catalysed by glyceraldehyde-3-phosphate dehydrogenase (NADP+): 106307231, 106342218.
* 2,3-Bisphospho-D-glycerate => 2-Phospho-D-glycerate. 2,3-Bisphospho-D-glycerate + H2O <=> 2-Phospho-D-glycerate + Orthophosphate (R09532, EC 3.1.3.80). Catalysed by multiple inositol-polyphosphate phosphatase / 2,3-bisphosphoglycerate 3-phosphatase: 106295822, 106312044.
* Pyruvate <=> Phosphoenolpyruvate. ATP + Pyruvate + Orthophosphate <=> AMP + Phosphoenolpyruvate + Diphosphate (R00206, EC 2.7.9.1). Catalysed by pyruvate, orthophosphate dikinase: 106306461, 106309143.
* Acetate => Acetyl-CoA. ATP + Acetate + CoA <=> AMP + Diphosphate + Acetyl-CoA (R00235, EC 6.2.1.1). Catalysed by acetyl-CoA synthetase: 106342539; acetate/butyrate---CoA ligase: 106295493.
* 2-(alpha-Hydroxyethyl)thiamine diphosphate => Acetaldehyde. Acetaldehyde + Thiamin diphosphate <=> 2-(alpha-Hydroxyethyl)thiamine diphosphate (R00755, EC 4.1.1.1). Catalysed by pyruvate decarboxylase: 106313582, 106318780, 106324500, 106325144.
* Acetaldehyde <=> Acetate. Acetaldehyde + NAD+ + H2O <=> Acetate + NADH + H+ (R00710, EC 1.2.1.3). Catalysed by aldehyde dehydrogenase (NAD+): 106301303, 106311632, 106312040, 106312733, 106315472, 106323744, 106331291, 106343115, 106343132; aldehyde dehydrogenase family 7 member A1: 106297379, 106336455.
* (S)-Lactate <=> Pyruvate. (S)-Lactate + NAD+ <=> Pyruvate + NADH + H+ (R00703, EC 1.1.1.27). Catalysed by L-lactate dehydrogenase: 106297833, 106303690.
* Ethanol <=> Acetaldehyde. Ethanol + NADP+ <=> Acetaldehyde + NADPH + H+ (R00746, EC 1.1.1.2). Catalysed by alcohol dehydrogenase (NADP+): 106332611, 106333355, 106341757, 106341760.
* Ethanol <=> Acetaldehyde. Ethanol + NAD+ <=> Acetaldehyde + NADH + H+ (R00754, EC 1.1.1.1). Catalysed by alcohol dehydrogenase: 106293136, 106307986, 106324913; S-(hydroxymethyl)glutathione dehydrogenase / alcohol dehydrogenase: 106301480, 106304047, 106307053, 106309583, 106315396, 106343468, 106343955; alcohol dehydrogenase class-P: 106293136, 106298631, 106300708, 106307986, 106324913.
* D-Glucose 1-phosphate <=> alpha-D-Glucose 6-phosphate (R00959, EC 5.4.2.2). Catalysed by phosphoglucomutase: 106295842, 106312732, 106318940.

[Compounds on the reference map, across all species]
Pyruvate; Acetyl-CoA; D-Glucose; Acetate; Oxaloacetate; Thiamin diphosphate; Phosphoenolpyruvate; Acetaldehyde; D-Fructose 6-phosphate; D-Glucose 1-phosphate; Glycerone phosphate; D-Glyceraldehyde 3-phosphate; (S)-Lactate; 3-Phospho-D-glycerate; beta-D-Glucose; 3-Phospho-D-glyceroyl phosphate; alpha-D-Glucose; D-Fructose 1,6-bisphosphate; Ethanol; 2-Phospho-D-glycerate; alpha-D-Glucose 6-phosphate; 2,3-Bisphospho-D-glycerate; beta-D-Glucose 6-phosphate; Salicin; 2-(alpha-Hydroxyethyl)thiamine diphosphate; Arbutin; Arbutin 6-phosphate; Salicin 6-phosphate; Enzyme N6-(lipoyl)lysine; Enzyme N6-(dihydrolipoyl)lysine; [Dihydrolipoyllysine-residue acetyltransferase] S-acetyldihydrolipoyllysine

The pathway described above: Glycolysis / Gluconeogenesis - Brassica oleracea (wild cabbage)
KEGG pathway boe00010
Class: Metabolism > Carbohydrate metabolism

Glycolysis is the process of converting glucose into pyruvate and generating small amounts of ATP (energy) and NADH (reducing power). It is a central pathway that produces important precursor metabolites: six-carbon compounds of glucose-6P and fructose-6P and three-carbon compounds of glycerone-P, glyceraldehyde-3P, glycerate-3P, phosphoenolpyruvate, and pyruvate. Acetyl-CoA, another important precursor metabolite, is produced by oxidative decarboxylation of pyruvate. When the enzyme genes of this pathway are examined in completely sequenced genomes, the reaction steps of three-carbon compounds from glycerone-P to pyruvate form a conserved core module, which is found in almost all organisms and which sometimes contains operon structures in bacterial genomes. Gluconeogenesis is a synthesis pathway of glucose from noncarbohydrate precursors. It is essentially a reversal of glycolysis with minor variations of alternative paths.

[Modules complete in this genome]
* Glycolysis, core module involving three-carbon compounds (M00002)
* Gluconeogenesis, oxaloacetate => fructose-6P (M00003)
* Glycolysis (Embden-Meyerhof pathway), glucose => pyruvate (M00001)
* Pyruvate oxidation, pyruvate => acetyl-CoA (M00307)

[Related pathways]
* Citrate cycle (TCA cycle); Pentose phosphate pathway; Starch and sucrose metabolism; Pyruvate metabolism; Propanoate metabolism; Carbon fixation by Calvin cycle
